Acetoin degradation in Lutimaribacter saemankumensis

Class: Ketone degradation. Proteins placed by automatic annotation (unreviewed entries).

Other members. Genes: SAMN05421850_10940 (A0A1G8RAE8)
